Organism: Alishewanella jeotgali KCTC 22429. Proteins placed by automatic annotation (unreviewed entries).

Sub-pathway: CDP-diacylglycerol from sn-glycerol 3-phosphate
Step 1 of 3: glycerol-3-phosphate 1-O-acyltransferase (EC 2.3.1.15). Genes: plsB (AJE_09744, H3ZF14)
  sn-glycerol 3-phosphate + an acyl-CoA = a 1-acyl-sn-glycero-3-phosphate + CoA [RHEA:15325]
Step 2 of 3: 1-acylglycerol-3-phosphate O-acyltransferase (EC 2.3.1.51). Genes: AJE_11969 (H3ZG97)
  a 1-acyl-sn-glycero-3-phosphate + an acyl-CoA = a 1,2-diacyl-sn-glycero-3-phosphate + CoA [RHEA:19709]
Step 3 of 3: phosphatidate cytidylyltransferase (EC 2.7.7.41). Genes: AJE_14030 (H3ZHE8)
  a 1,2-diacyl-sn-glycero-3-phosphate + CTP + H(+) = a CDP-1,2-diacyl-sn-glycerol + diphosphate [RHEA:16229]

Pathway: CDP-diacylglycerol biosynthesis (phospholipid metabolism) in Alishewanella jeotgali KCTC 22429.
